KBase model GCF_001278035.1: Valine, leucine and isoleucine degradation
Organism: Sphingopyxis sp. 113P3
26 reactions and 43 genes.
The model file names no subsystems; reactions are grouped by the subsystem or pathway that their identifiers have in BiGG, VMH, KEGG or MetaCyc, so a group may be only a fragment of its pathway.

- ATP + Propionyl-CoA + H2CO3 => ADP + Phosphate + H+ + D-methylmalonyl-CoA in the cytosol. Propanoyl-CoA:carbon-dioxide ligase (ADP-forming) (EC 6.4.1.3), encoded by LH20_RS11475 or LH20_RS11440.
- L-methylmalonyl-CoA <=> D-methylmalonyl-CoA in the cytosol. Methylmalonyl-CoA epimerase (EC 5.1.99.1), encoded by LH20_RS11445.
- NAD + 2-methyl-3-hydroxy-butyryl-CoA <=> NADH + H+ + 2-Methylacetoacetyl-CoA in the cytosol. (2S,3S)-3-hydroxy-2-methylbutanoyl-CoA:NAD+ oxidoreductase (EC 1.1.1.178, 1.1.1.35), encoded by LH20_RS18250 and LH20_RS12910 and LH20_RS00790 and LH20_RS18360.
- Acetyl-CoA + Propionyl-CoA <=> CoA + 2-Methylacetoacetyl-CoA in the cytosol. acetyl-CoA:propanoyl-CoA 2-C-acetyltransferase (EC 2.3.1.16, 2.3.1.9), encoded by LH20_RS02055 and LH20_RS01090 and LH20_RS08340 and LH20_RS21790 and LH20_RS08400 and LH20_RS00780 and LH20_RS12450.
- Dihydrolipoamide + Isobutyryl-CoA <=> CoA + S-(2-Methylpropionyl)-dihydrolipoamide in the cytosol. 2-methylpropanoyl-CoA:enzyme N6-(dihydrolipoyl)lysine S-(2-methylpropanoyl)transferase (EC 2.3.1.168), encoded by LH20_RS11035.
- Lipoamide + 2-Methyl-1-hydroxypropyl-TPP <=> TPP + S-(2-Methylpropionyl)-dihydrolipoamide in the cytosol. rxn07431 (EC 1.2.4.4), encoded by LH20_RS11030 and LH20_RS11025 and LH20_RS21285.
- TPP + H+ + 3MOP => CO2 + 2-Methyl-1-hydroxybutyl-TPP in the cytosol. rxn07434 (EC 1.2.4.4), encoded by LH20_RS11030 and LH20_RS11025 and LH20_RS21285.
- Lipoamide + 2-Methyl-1-hydroxybutyl-TPP <=> TPP + S-(2-Methylbutanoyl)-dihydrolipoamide-E in the cytosol. rxn07435 (EC 1.2.4.4), encoded by LH20_RS11030 and LH20_RS11025 and LH20_RS21285.
- Lipoamide + 3-Methyl-1-hydroxybutyl-TPP <=> TPP + S-(3-Methylbutanoyl)-dihydrolipoamide-E in the cytosol. rxn07433 (EC 1.2.4.4), encoded by LH20_RS11030 and LH20_RS11025 and LH20_RS21285.
- TPP + H+ + 3-Methyl-2-oxobutanoate => CO2 + 2-Methyl-1-hydroxypropyl-TPP in the cytosol. rxn07430 (EC 1.2.4.4), encoded by LH20_RS11030 and LH20_RS11025 and LH20_RS21285.
- TPP + H+ + 4MOP => CO2 + 3-Methyl-1-hydroxybutyl-TPP in the cytosol. rxn07432 (EC 1.2.4.4), encoded by LH20_RS11030 and LH20_RS11025 and LH20_RS21285.
- Dihydrolipoamide + Isovaleryl-CoA <=> CoA + S-(3-Methylbutanoyl)-dihydrolipoamide-E in the cytosol. 3-methylbutanoyl-CoA:enzyme N6-(dihydrolipoyl)lysine S-(3-methylbutanoyl)transferase (EC 2.3.1.168), encoded by LH20_RS11035.
- Dihydrolipoamide + 2-Methylbutyryl-CoA <=> CoA + S-(2-Methylbutanoyl)-dihydrolipoamide-E in the cytosol. (S)-2-methylbutanoyl-CoA:enzyme N6-(dihydrolipoyl)lysine S-(2-methylbutanoyl)transferase (EC 2.3.1.168), encoded by LH20_RS11035.
- 2-Oxoglutarate + L-Isoleucine <=> L-Glutamate + 3MOP in the cytosol. L-Isoleucine:2-oxoglutarate aminotransferase (EC 2.6.1.42), encoded by LH20_RS15365.
- 2-Oxoglutarate + L-Valine <=> L-Glutamate + 3-Methyl-2-oxobutanoate in the cytosol. L-Valine:2-oxoglutarate aminotransferase (EC 2.6.1.42, 2.6.1.6), encoded by LH20_RS15365.
- 2-Oxoglutarate + L-Leucine <=> L-Glutamate + 4MOP in the cytosol. L-Leucine:2-oxoglutarate aminotransferase (EC 2.6.1.42, 2.6.1.6, 2.6.1.67), encoded by LH20_RS15365.
- H2O + NAD + L-Leucine <=> NADH + NH3 + H+ + 4MOP in the cytosol. L-leucine:NAD+ oxidoreductase(deaminating) (EC 1.4.1.9), encoded by LH20_RS07565 and LH20_RS07195.
- H2O + NAD + L-Valine <=> NADH + NH3 + H+ + 3-Methyl-2-oxobutanoate in the cytosol. L-Valine:NAD+ oxidoreductase(deaminating) (EC 1.4.1.-, 1.4.1.23, 1.4.1.9), encoded by LH20_RS07565 and LH20_RS07195.
- H2O + Methacrylyl-CoA <=> (S)-3-Hydroxyisobutyryl-CoA in the cytosol. (S)-3-Hydroxyisobutyryl-CoA hydro-lyase (EC 4.2.1.17), encoded by LH20_RS00860 and LH20_RS19120 and LH20_RS08100 and LH20_RS00790 and LH20_RS18360 and LH20_RS08445 and LH20_RS13820 and LH20_RS18990 and LH20_RS19035 and LH20_RS12470 and LH20_RS03530 and LH20_RS16170 and LH20_RS14630 and LH20_RS19175 and LH20_RS08440 and LH20_RS01410 and LH20_RS09565.
- H2O + (S)-3-Hydroxyisobutyryl-CoA => CoA + H+ + 3-Hydroxyisobutyrate in the cytosol. (S)-3-Hydroxyisobutyryl-CoA hydrolase (EC 3.1.2.4), encoded by LH20_RS18380.
- 2-methyl-3-hydroxy-butyryl-CoA <=> H2O + Tiglyl-CoA in the cytosol. (2S,3S)-3-Hydroxy-2-methylbutanoyl-CoA hydro-liase (EC 4.2.1.17), encoded by LH20_RS00860 and LH20_RS19120 and LH20_RS08100 and LH20_RS00790 and LH20_RS18360 and LH20_RS08445 and LH20_RS19175 and LH20_RS13820 and LH20_RS14630 and LH20_RS19035 and LH20_RS08440 and LH20_RS16170 and LH20_RS12470 and LH20_RS03530 and LH20_RS18990 and LH20_RS01410 and LH20_RS09565.
- FADH2 + Tiglyl-CoA => FAD + H+ + 2-Methylbutyryl-CoA in the cytosol. Branched-chain acyl-CoA dehydrogenase (EC 1.3.99.12), encoded by LH20_RS18385.
- FADH2 + Dimethylacryloyl-CoA => FAD + H+ + Isovaleryl-CoA in the cytosol. 3-Methylbutanoyl-CoA:(acceptor) 2,3-oxidoreductase (EC 1.3.8.4, 1.3.99.10, 1.3.99.3), encoded by LH20_RS12270.
- L-Alanine + 3-Oxo-2-methylpropanoate <=> Pyruvate + L-3-Amino-isobutyrate in the cytosol. L-Alanine:3-oxopropanoate aminotransferase (EC 2.6.1.18), encoded by LH20_RS10220.
- L-methylmalonyl-CoA <=> Succinyl-CoA in the cytosol. (R)-Methylmalonyl-CoA CoA-carbonylmutase (EC 5.4.99.2), encoded by LH20_RS11450.
- ATP + H2CO3 + Dimethylacryloyl-CoA <=> ADP + Phosphate + H+ + 3-Methylglutaconyl-CoA in the cytosol. 3-Methylcrotonoyl-CoA:carbon-dioxide ligase (ADP-forming) (EC 6.4.1.4), encoded by LH20_RS12310 or LH20_RS12295.